UMP biosynthesis via de novo pathway in Anaerovibrio lipolyticus

Class: Pyrimidine metabolism. Proteins placed by automatic annotation (unreviewed entries).

Sub-pathway: (S)-dihydroorotate from bicarbonate
Step 1 of 3: carbamoyl-phosphate synthase (glutamine-hydrolyzing) (EC 6.3.5.5); glutaminase (EC 3.5.1.2). Genes: carA (NZ47_08385, A0A0B2JYW9)
  hydrogencarbonate + L-glutamine + 2 ATP + H2O = carbamoyl phosphate + L-glutamate + 2 ADP + phosphate + 2 H(+) [RHEA:18633]
  L-glutamine + H2O = L-glutamate + NH4(+) [RHEA:15889]
Step 2 of 3: aspartate carbamoyltransferase (EC 2.1.3.2). Genes: pyrB (NZ47_08395, A0A0B2JYK6)
  carbamoyl phosphate + L-aspartate = N-carbamoyl-L-aspartate + phosphate + H(+) [RHEA:20013]
Step 3 of 3: dihydroorotase (EC 3.5.2.3). Genes: pyrC (NZ47_08390, A0A0B2K0V9)
  (S)-dihydroorotate + H2O = N-carbamoyl-L-aspartate + H(+) [RHEA:24296]

Sub-pathway: UMP from orotate
Step 1 of 2: orotate phosphoribosyltransferase (EC 2.4.2.10). Genes: pyrE (NZ47_09610, A0A0B2K093)
  orotidine 5'-phosphate + diphosphate = orotate + 5-phospho-alpha-D-ribose 1-diphosphate [RHEA:10380]
Step 2 of 2: orotidine-5'-phosphate decarboxylase (EC 4.1.1.23). Genes: pyrF (NZ47_09615, A0A0B2JY46)
  orotidine 5'-phosphate + H(+) = UMP + CO2 [RHEA:11596]

Not placed at a step:
Member. Genes: pyrD (NZ47_12545, A0A0B2JT00)
  (S)-dihydroorotate + A = orotate + AH2 [RHEA:18073]
